Organism: Mus musculus (translated from human by orthology)

Regulation collected from pathway and interaction resources:
Ar (Androgen receptor) regulates transcription of [this gene product] [HTRIdb; PMID 20610535]
Foxp3 (Forkhead box protein P3) regulates transcription of [this gene product] [HTRIdb; PMID 20554955]
Binding partners, no direction known: Ccdc85b [HPRD, SPIKE; PMID 16189514]; Cdc5l [HINT, IntAct, Lit-BM-17, SPIKE; PMID 20467437, 17043677, 31413325, 17145710]; Cep70 [HPRD, IntAct, SPIKE; PMID 16189514, 25416956]; Krt15 [HPRD, IntAct, SPIKE; PMID 16189514, 25416956, 31515488]; Necab2 [HPRD, SPIKE; PMID 16189514]; Ninl [HPRD, SPIKE; PMID 16189514]; Plekha5 [SPIKE; PMID 20936779]; Psme3 [HPRD, SPIKE; PMID 16189514]; Traf2 [HPRD, SPIKE; PMID 16189514]; Wdr5 [ELM, HINT, IntAct, Lit-BM-17; PMID 24788516, 15960975, 33961781, 19854137, 26186194, 27705803]

Target: Kansl1
Identifier: A2A5Y4